Protein processing in endoplasmic reticulum - Pogona vitticeps (central bearded dragon)
KEGG pathway pvt04141
Organism: Pogona vitticeps (central bearded dragon) (Eukaryotes > Animals > Reptiles > Squamata)
Derived from the reference map by orthology, which does not show that the pathway is active here.
Class: Genetic Information Processing > Folding, sorting and degradation

The endoplasmic reticulum (ER) is a subcellular organelle where proteins are folded with the help of lumenal chaperones. Newly synthesized peptides enter the ER via the sec61 pore and are glycosylated. Correctly folded proteins are packaged into transport vesicles that shuttle them to the Golgi complex. Misfolded proteins are retained within the ER lumen in complex with molecular chaperones. Proteins that are terminally misfolded bind to BiP and are directed toward degradation through the proteasome in a process called ER-associated degradation (ERAD). Accumulation of misfolded proteins in the ER causes ER stress and activates a signaling pathway called the unfolded protein response (UPR). In certain severe situations, however, the protective mechanisms activated by the UPR are not sufficient to restore normal ER function and cells die by apoptosis.

Interactions and regulation (reference wiring, genes placed by orthology):
* Key: -> activation, -| inhibition, => induced expression, =| repressed expression, --- binding, -+- dissociation, ..> indirect effect, -/- lost interaction, ... state change.
* SEC13/SEC31A --- SEC23B group (SEC23B, SEC23A, SEC24D, SEC24C, SEC24A, SEC24B); SAR1A/SAR1B
* PREB -> SAR1A/SAR1B
* ERO1A/ERO1B -> P4HB group (P4HB, PDIA4, PDIA6, ERP29, TXNDC5)
* BCAP31 --- the complex of SSR1 group (SSR1, SSR2, SSR3, SSR4) + SEC61A2 group (SEC61A2, SEC61A1, SEC61B, SEC61G)
* SVIP -| UBXN4 group (UBXN4, UBXN1, UBXN2A, UBXN6, NSFL1C); NPLOC4
* SVIP --- VCP/110082643 [VCP]
* UBXN4 group --- VCP/110082643 [VCP]
* NPLOC4 --- VCP/110082643 [VCP]; UFD1
* EIF2AK3 phosphorylates EIF2S1
* EIF2AK3 -> NFE2L2
* EIF2S1 -> ATF4
* ATF4 -> DDIT3; PPP1R15A
* PPP1R15A -| EIF2S1 (dephosphorylation)
* DDIT3 -| BCL2
* NFE2L2 -> DDIT3
* WFS1 -| ATF6/ATF6B
* ATF6/ATF6B -> DDIT3
* ERN1 -> TRAF2; XBP1
* TRAF2 -> MAP3K5
* MAP3K5 -> MAP2K7
* MAP2K7 -> MAPK9/MAPK10/MAPK8
* XBP1 -> DDIT3
* BCL2 -| BAK1/110078506 [BAX]/110078547 [BAX]
* BAK1/110078506 [BAX]/110078547 [BAX] -> CAPN1/CAPN11/CAPN2

Genes:
* OST4 (110087000): dolichyl-diphosphooligosaccharide---protein glycosyltransferase subunit 4 [K00730]
* MOGS (110079822): mannosyl-oligosaccharide glucosidase [K01228; EC 3.2.1.106]
* MAN1A2 (110076944): mannosyl-oligosaccharide 1,2-alpha-mannosidase IB [K01230; EC 3.2.1.113]
* MAN1A1 (110083601): mannosyl-oligosaccharide 1,2-alpha-mannosidase IA [K01230; EC 3.2.1.113]
* MAN1C1 (110084141): mannosyl-oligosaccharide 1,2-alpha-mannosidase IC [K01230; EC 3.2.1.113]
* CAPN1 (110070204): LOW QUALITY PROTEIN: calpain-1 catalytic subunit [K01367; EC 3.4.22.52]
* CAPN11 (110074688): calpain-11 [K01367; EC 3.4.22.52]
* NGLY1 (110086656): peptide-N(4)-(N-acetyl-beta- glucosaminyl)asparagine amidase isoform X1 [K01456; EC 3.5.1.52]
* 110078506: apoptosis regulator BAX-like isoform X1 [K02159]
* 110078547: apoptosis regulator BAX-like [K02159]
* BCL2 (110075422): apoptosis regulator Bcl-2 isoform X1 [K02161]
* SKP1 (110079401): S-phase kinase-associated protein 1 [K03094]
* TRAF2 (110087462): TNF receptor-associated factor 2 [K03173; EC 2.3.2.27]
* EIF2S1 (110082326): translation initiation factor 2 subunit 1 [K03237]
* HSPA8 (110078342): heat shock cognate 71 kDa protein [K03283]
* 110081499: heat shock 70 kDa protein II-like [K03283]
* 110089618: heat shock cognate 71 kDa protein-like isoform X1 [K03283]
* CUL1 (110088676): cullin-1 isoform X1 [K03347]
* CAPN2 (110075406): calpain-2 catalytic subunit [K03853; EC 3.4.22.53]
* RBX1 (110076073): E3 ubiquitin-protein ligase RBX1 [K03868; EC 2.3.2.32]
* HSP90AB1 (110074659): heat shock protein HSP 90-beta [K04079]
* HSP90AA1 (110078922): heat shock protein HSP 90-alpha [K04079]
* ATF4 (110088080): cyclic AMP-dependent transcription factor ATF-4 [K04374]
* MAP3K5 (110071741): mitogen-activated protein kinase kinase kinase 5 [K04426; EC 2.7.11.25]
* MAP2K7 (110082669): dual specificity mitogen-activated protein kinase kinase 7 isoform X1 [K04431; EC 2.7.12.2]
* MAPK9 (110073473): mitogen-activated protein kinase 9 isoform X1 [K04440; EC 2.7.11.24]
* MAPK10 (110085327): mitogen-activated protein kinase 10 isoform X1 [K04440; EC 2.7.11.24]
* MAPK8 (110087777): mitogen-activated protein kinase 8 isoform X1 [K04440; EC 2.7.11.24]
* DDIT3 (110070828): DNA damage-inducible transcript 3 protein [K04452]
* 110078078: ubiquilin-1-like [K04523]
* 110078148: ubiquilin-1-like [K04523]
* 110078151: ubiquilin-1-like [K04523]
* UBQLN1 (110089630): ubiquilin-1 [K04523]
* UBQLN4 (110091222): ubiquilin-4 [K04523]
* UBE2J2 (110073283): ubiquitin-conjugating enzyme E2 J2 [K04554; EC 2.3.2.23]
* UBE2G2 (110075826): ubiquitin-conjugating enzyme E2 G2 [K04555; EC 2.3.2.23]
* PRKN (110087285): E3 ubiquitin-protein ligase parkin isoform X1 [K04556; EC 2.3.2.31]
* SSR4 (110078634): translocon-associated protein subunit delta [K04571]
* GANAB (110080979): neutral alpha-glucosidase AB [K05546; EC 3.2.1.207]
* NFE2L2 (110085785): nuclear factor erythroid 2-related factor 2 isoform X1 [K05638]
* UBE2D1 (110073704): ubiquitin-conjugating enzyme E2 D1 isoform X1 [K06689; EC 2.3.2.23]
* UBE2D2 (110077451): ubiquitin-conjugating enzyme E2 D2 isoform X1 [K06689; EC 2.3.2.23]
* UBE2D3 (110085334): ubiquitin-conjugating enzyme E2 D3 [K06689; EC 2.3.2.23]
* STT3A (110070288): dolichyl-diphosphooligosaccharide--protein glycosyltransferase subunit STT3A [K07151; EC 2.4.99.18]
* STT3B (110082162): dolichyl-diphosphooligosaccharide--protein glycosyltransferase subunit STT3B [K07151; EC 2.4.99.18]
* SEC61G (110090021): protein transport protein SEC61 subunit gamma and related proteins [K07342]
* MBTPS2 (110076743): membrane-bound transcription factor site-2 protease [K07765; EC 3.4.24.85]
* SAR1A (110073690): GTP-binding protein SAR1 [K07953; EC 3.6.5.-]
* SAR1B (110079394): GTP-binding protein SAR1 [K07953; EC 3.6.5.-]
* CANX (110073483): calnexin [K08054]
* PDIA3 (110077249): protein disulfide-isomerase A3 [K08056; EC 5.3.4.1]
* CALR3 (110072552): calreticulin-3 isoform X1 [K08057]
* 110076170: calreticulin-like [K08057]
* CALR (110077979): calreticulin [K08057]
* PRKCSH (110078003): protein kinase C substrate 80K-H [K08288]
* MBTPS1 (110085711): membrane-bound transcription factor site-1 protease [K08653; EC 3.4.21.112]
* ERN1 (110073407): serine/threonine-protein kinase/endoribonuclease IRE1 [K08852; EC 2.7.11.1, 3.1.26.-]
* EIF2AK3 (110086330): eukaryotic translation initiation factor 2-alpha kinase 3 isoform X1 [K08860; EC 2.7.11.1]
* XBP1 (110083427): LOW QUALITY PROTEIN: X-box-binding protein 1 [K09027]
* ATF6B (110070069): cyclic AMP-dependent transcription factor ATF-6 beta isoform X1 [K09049]
* ATF6 (110081632): cyclic AMP-dependent transcription factor ATF-6 alpha isoform X1 [K09054]
* SEC61B (110086079): protein transport protein SEC61 subunit beta [K09481]
* HSPA4L (110072844): heat shock protein 110kDa [K09485]
* HSPH1 (110076456): heat shock protein 110kDa [K09485]
* HYOU1 (110079085): hypoxia up-regulated 1 [K09486]
* HSP90B1 (110084776): heat shock protein 90kDa beta [K09487]
* HSPA5 (110082947): 78 kDa glucose-regulated protein [K09490; EC 5.6.1.10]
* 110081556: DnaJ homolog subfamily A member 1 [K09502]
* DNAJA1 (110087356): DnaJ homolog subfamily A member 1 [K09502]
* DNAJA2 (110076322): DnaJ homolog subfamily A member 2 [K09503]
* DNAJB1 (110082662): DnaJ homolog subfamily B member 1 [K09507]
* DNAJB11 (110075843): DnaJ homolog subfamily B member 11 [K09517]
* DNAJB12 (110073694): DnaJ homolog subfamily B member 12 [K09518]
* DNAJC1 (110083381): DnaJ homolog subfamily C member 1 [K09521]
* DNAJC3 (110073863): DnaJ homolog subfamily C member 3 [K09523]
* 110087638: DnaJ homolog subfamily C member 3 [K09523]
* DNAJC5G (110087001): DnaJ homolog subfamily C member 5 [K09525]
* DNAJC5B (110089107): DnaJ homolog subfamily C member 5 [K09525]
* DNAJC5 (110089378): DnaJ homolog subfamily C member 5 [K09525]
* DNAJC10 (110086676): DnaJ homolog subfamily C member 10 [K09530; EC 1.8.4.-]
* SEC63 (110083141): translocation protein SEC63 [K09540]
* CRYAA (110074089): crystallin, alpha A [K09541]
* CRYAB (110078645): alpha-crystallin B chain [K09542]
* HSPB6 (110089904): heat shock protein beta-6 [K09542]
* BAG1 (110090576): BCL2-associated athanogene 1 [K09555]
* BAG2 (110073017): BCL2-associated athanogene 2 [K09556]
* STUB1 (110089421): E3 ubiquitin-protein ligase CHIP [K09561; EC 2.3.2.27]
* HSPBP1 (110078553): hsp70-interacting protein [K09562]
* P4HB (110090577): protein disulfide-isomerase [K09580; EC 5.3.4.1]
* PDIA4 (110088672): protein disulfide-isomerase A4 isoform X1 [K09582; EC 5.3.4.1]
* PDIA6 (110080584): protein disulfide-isomerase A6 [K09584; EC 5.3.4.1]
* ERP29 (110083878): endoplasmic reticulum protein 29 [K09586]
* LMAN1 (110085069): lectin, mannose-binding 1 [K10080]
* LMAN2 (110077344): lectin, mannose-binding 2 [K10082]
* EDEM1 (110088201): ER degradation enhancer, mannosidase alpha-like 1 [K10084]
* EDEM2 (110073344): ER degradation enhancer, mannosidase alpha-like 2 [K10085]
* EDEM3 (110079767): ER degradation enhancer, mannosidase alpha-like 3 [K10086]
* OS9 (110070555): protein OS-9 [K10088]
* FBXO2 (110073218): F-box only protein 2-like [K10099]
* 110073142: F-box protein 6 [K10100]
* UBE2G1 (110089243): ubiquitin-conjugating enzyme E2 G1 isoform X1 [K10575; EC 2.3.2.23]
* UBE2J1 (110076203): ubiquitin-conjugating enzyme E2 J1 isoform X1 [K10578; EC 2.3.2.23]
* UBE4B (110073246): ubiquitin conjugation factor E4 B isoform X1 [K10597; EC 2.3.2.27]
* SYVN1 (110083748): E3 ubiquitin-protein ligase synoviolin isoform X1 [K10601; EC 2.3.2.27]
* AMFR (110085701): E3 ubiquitin-protein ligase AMFR [K10636; EC 2.3.2.36]
* MARCHF6 (110080881): E3 ubiquitin-protein ligase MARCH6 [K10661; EC 2.3.2.27]
* RNF185 (110081939): E3 ubiquitin-protein ligase RNF185 [K10666; EC 2.3.2.27]
* RNF5 (110089778): E3 ubiquitin-protein ligase RNF5-like isoform X1 [K10666; EC 2.3.2.27]
* RAD23A (110077975): UV excision repair protein RAD23 homolog A isoform X1 [K10839]
* RAD23B (110085159): UV excision repair protein RAD23 homolog B isoform X1 [K10839]
* ERO1A (110088783): ERO1-like protein alpha [K10950; EC 1.8.4.-]
* SEC61A2 (110081240): protein transport protein SEC61 subunit alpha [K10956]
* SEC61A1 (110088891): protein transport protein SEC61 subunit alpha [K10956]
* ERO1B (110076295): ERO1-like protein beta [K10976; EC 1.8.4.-]
* DERL1 (110080541): Derlin-1 [K11519]
* UGGT2 (110073868): UDP-glucose:glycoprotein glucosyltransferase 2 isoform X1 [K11718; EC 2.4.1.-]
* UGGT1 (110075853): UDP-glucose:glycoprotein glucosyltransferase 1 isoform X1 [K11718; EC 2.4.1.-]
* ATXN3 (110083628): ataxin-3 [K11863; EC 3.4.22.-]
* SEC62 (110079051): translocation protein SEC62 [K12275]
* RPN1 (110081404): dolichyl-diphosphooligosaccharide---protein glycosyltransferase subunit 1 (ribophorin I) [K12666]
* RPN2 (110076776): dolichyl-diphosphooligosaccharide---protein glycosyltransferase subunit 2 (ribophorin II) [K12667]
* DAD1 (110070179): dolichyl-diphosphooligosaccharide---protein glycosyltransferase subunit DAD1/OST2 [K12668]
* DDOST (110073177): dolichyl-diphosphooligosaccharide---protein glycosyltransferase subunit DDOST/WBP1 [K12670]
* SSR1 (110077086): translocon-associated protein subunit alpha [K13249]
* SSR2 (110083763): translocon-associated protein subunit beta [K13250]
* SSR3 (110073087): translocon-associated protein subunit gamma [K13251]
* 110082643: transitional endoplasmic reticulum ATPase-like [K13525]
* VCP (110082807): transitional endoplasmic reticulum ATPase isoform X1 [K13525]
* YOD1 (110070249): ubiquitin thioesterase OTU1 [K13719; EC 3.1.2.-]
* TXNDC5 (110080865): thioredoxin domain-containing protein 5 [K13984; EC 5.3.4.1]
* DERL2 (110075539): Derlin-2/3 [K13989]
* 110081966: Derlin-2/3 [K13989]
* CKAP4 (110084370): cytoskeleton-associated protein 4 [K13999]
* RRBP1 (110090779): ribosome-binding protein 1 [K14000]
* SIL1 (110076133): nucleotide exchange factor SIL1 [K14001]
* PREB (110086973): prolactin regulatory element-binding protein [K14003]
* SEC13 (110077878): protein SEC13 homolog [K14004]
* SEC31A (110083367): protein transport protein SEC31 [K14005]
* SEC23B (110077455): protein transport protein SEC23 [K14006]
* SEC23A (110086362): protein transport protein SEC23 [K14006]
* SEC24D (110072810): protein transport protein SEC24 [K14007]
* SEC24C (110077762): protein transport protein SEC24 [K14007]
* SEC24A (110079392): protein transport protein SEC24 [K14007]
* SEC24B (110087281): protein transport protein SEC24 [K14007]
* ERLEC1 (110087937): endoplasmic reticulum lectin 1 [K14008]
* BCAP31 (110078633): B-cell receptor-associated protein 31 [K14009]
* 110071785: translocating chain-associated membrane protein 1 [K14010]
* TRAM1 (110089499): translocating chain-associated membrane protein 1 [K14010]
* UBXN6 (110079316): UBX domain-containing protein 6 [K14011]
* NSFL1C (110090833): UBX domain-containing protein 1 [K14012]
* SVIP (110085412): small VCP/p97-interacting protein [K14014]
* NPLOC4 (110089908): nuclear protein localization protein 4 [K14015]
* UFD1 (110085357): ubiquitin fusion degradation protein 1 [K14016]
* PLAA (110080347): phospholipase A-2-activating protein [K14018]
* PPP1R15A (110078485): protein phosphatase 1 regulatory subunit 15A [K14019]
* WFS1 (110088717): wolfamin [K14020]
* BAK1 (110080152): bcl-2 homologous antagonist/killer [K14021]
* SELENOS (110072973): selenoprotein S [K14025]
* SEL1L (110070133): SEL1 protein [K14026]
* SEL1L2 (110083093): SEL1 protein [K14026]
* HERPUD1 (110085716): homocysteine-responsive endoplasmic reticulum-resident ubiquitin-like domain member 1 protein [K14027]
* MAGT1 (110074321): magnesium transporter protein 1 [K19478]
* TUSC3 (110077000): tumor suppressor candidate 3 [K19478]
* MAN1B1 (110078803): endoplasmic reticulum mannosyl-oligosaccharide 1,2-alpha-mannosidase [K23741; EC 3.2.1.209]
* UBXN4 (110071878): UBX domain-containing protein 1/4 [K24348]
* UBXN1 (110081017): UBX domain-containing protein 1/4 [K24348]
* UBXN2A (110076130): UBX domain-containing protein 2A [K24349]
* OSTC (110087287): oligosaccharyltransferase complex subunit OSTC [K26501]
* TMEM258 (110086186): transmembrane protein 258 [K26502]
* KRTCAP2 (110081024): dolichyl-diphosphooligosaccharide--protein glycosyltransferase subunit KCP2 [K28202]
